Organism: Adlercreutzia mucosicola. Proteins placed by automatic annotation (unreviewed entries).

Sub-pathway: L-histidine from 5-phospho-alpha-D-ribose 1-diphosphate
Step 1 of 9: ATP phosphoribosyltransferase (EC 2.4.2.17). Genes: hisG (GKZ27_07575, A0A6N8JN46)
  1-(5-phospho-beta-D-ribosyl)-ATP + diphosphate = 5-phospho-alpha-D-ribose 1-diphosphate + ATP [RHEA:18473]
Step 2 of 9: phosphoribosyl-ATP diphosphatase (EC 3.6.1.31). Genes: GKZ27_04090 (A0A6N8JM65)
  1-(5-phospho-beta-D-ribosyl)-ATP + H2O = 1-(5-phospho-beta-D-ribosyl)-5'-AMP + diphosphate + H(+) [RHEA:22828]
Step 3 of 9: phosphoribosyl-AMP cyclohydrolase (EC 3.5.4.19); phosphoribosyl-ATP diphosphatase (EC 3.6.1.31). Genes: hisI (GKZ27_07610, A0A6N8JN69)
  1-(5-phospho-beta-D-ribosyl)-5'-AMP + H2O = 1-(5-phospho-beta-D-ribosyl)-5-[(5-phospho-beta-D-ribosylamino)methylideneamino]imidazole-4-carboxamide [RHEA:20049]
  1-(5-phospho-beta-D-ribosyl)-ATP + H2O = 1-(5-phospho-beta-D-ribosyl)-5'-AMP + diphosphate + H(+) [RHEA:22828]
Step 4 of 9: 1-(5-phosphoribosyl)-5-[(5-phosphoribosylamino)methylideneamino]imidazole-4-carboxamide isomerase (EC 5.3.1.16). Genes: hisA (GKZ27_07600, A0A6N8JRD4)
  1-(5-phospho-beta-D-ribosyl)-5-[(5-phospho-beta-D-ribosylamino)methylideneamino]imidazole-4-carboxamide = 5-[(5-phospho-1-deoxy-D-ribulos-1-ylimino)methylamino]-1-(5-phospho-beta-D-ribosyl)imidazole-4-carboxamide [RHEA:15469]
Step 5 of 9: imidazole glycerol-phosphate synthase (EC 4.3.2.10). Genes: hisF (GKZ27_07605, A0A6N8JQ98)
  5-[(5-phospho-1-deoxy-D-ribulos-1-ylimino)methylamino]-1-(5-phospho-beta-D-ribosyl)imidazole-4-carboxamide + L-glutamine = D-erythro-1-(imidazol-4-yl)glycerol 3-phosphate + 5-amino-1-(5-phospho-beta-D-ribosyl)imidazole-4-carboxamide + L-glutamate + H(+) [RHEA:24793]
Step 5 of 9: imidazole glycerol-phosphate synthase (EC 4.3.2.10); glutaminase (EC 3.5.1.2). Genes: hisH (GKZ27_07595, A0A6N8JN75)
  5-[(5-phospho-1-deoxy-D-ribulos-1-ylimino)methylamino]-1-(5-phospho-beta-D-ribosyl)imidazole-4-carboxamide + L-glutamine = D-erythro-1-(imidazol-4-yl)glycerol 3-phosphate + 5-amino-1-(5-phospho-beta-D-ribosyl)imidazole-4-carboxamide + L-glutamate + H(+) [RHEA:24793]
  L-glutamine + H2O = L-glutamate + NH4(+) [RHEA:15889]
Step 6 of 9: imidazoleglycerol-phosphate dehydratase (EC 4.2.1.19). Genes: hisB (GKZ27_07590, A0A6N8JQB3)
  D-erythro-1-(imidazol-4-yl)glycerol 3-phosphate = 3-(imidazol-4-yl)-2-oxopropyl phosphate + H2O [RHEA:11040]
Step 7 of 9: histidinol-phosphate transaminase (EC 2.6.1.9). Genes: hisC (GKZ27_07585, A0A6N8JMY6)
  L-histidinol phosphate + 2-oxoglutarate = 3-(imidazol-4-yl)-2-oxopropyl phosphate + L-glutamate [RHEA:23744]
Step 8 of 9: histidinol-phosphatase (EC 3.1.3.15). Genes: GKZ27_08955 (A0A6N8JS73)
  L-histidinol phosphate + H2O = L-histidinol + phosphate [RHEA:14465]
Step 9 of 9: histidinol dehydrogenase (EC 1.1.1.23). Genes: hisD (GKZ27_07580, A0A6N8JP02)
  L-histidinol + 2 NAD(+) + H2O = L-histidine + 2 NADH + 3 H(+) [RHEA:20641]

Pathway: L-histidine biosynthesis (amino-acid biosynthesis) in Adlercreutzia mucosicola.
